Organism: Pseudoalteromonas ruthenica. Proteins placed by automatic annotation (unreviewed entries).

Sub-pathway: 5-phospho-alpha-D-ribose 1-diphosphate from D-ribose 5-phosphate (route I)
Step 1 of 1: ribose-phosphate diphosphokinase (EC 2.7.6.1). Genes: prs (TW72_14130, A0A0F4PN58)
  D-ribose 5-phosphate + ATP = 5-phospho-alpha-D-ribose 1-diphosphate + AMP + H(+) [RHEA:15609]

Not placed at a step:
Member: phosphopentomutase (EC 5.4.2.7). Genes: deoB (TW72_06130, A0A0F4Q150)
  2-deoxy-alpha-D-ribose 1-phosphate = 2-deoxy-D-ribose 5-phosphate [RHEA:27658]
  alpha-D-ribose 1-phosphate = D-ribose 5-phosphate [RHEA:18793]

Pathway: 5-phospho-alpha-D-ribose 1-diphosphate biosynthesis (metabolic intermediate biosynthesis) in Pseudoalteromonas ruthenica.
